Lipid A biosynthesis in Pseudonocardia autotrophica NBRC 12743

Genome GCF_003945385.1 (Actinomycetota); 2 of 9 orthologous groups present.

- LpxD, UDP-3-O-[3-hydroxymyristoyl] glucosamine N-acyltransferase (COG1044; EC 2.3.1.191): Pdca_RS15470 (WP_125911426.1, 481 aa)
  a UDP-3-O-[(3R)-3-hydroxyacyl]-alpha-D-glucosamine + a (3R)-hydroxyacyl-[ACP] = a UDP-2-N,3-O-bis[(3R)-3-hydroxyacyl]-alpha-D-glucosamine + holo-[ACP] + H(+)
- LpxP, Palmitoleoyl-ACP: Kdo2-lipid-IV acyltransferase (COG1560; EC 2.3.1.242): Pdca_RS15125 (WP_085912088.1, 305 aa)
  (9Z)-hexadecenoyl-[ACP] + alpha-Kdo-(2->4)-alpha-Kdo-(2->6)-lipid IVA (E. coli) = (9Z)-hexadecenoyl-(Kdo)2-lipid IVA (E. coli) + holo-[ACP]
Not found in this genome: LpxA (COG1043), LpxC (COG0774), LpxB (COG0763), LpxK (COG1663), KdsA (COG2877), KdsB (COG1212), KdtA (COG1519)
